Serine biosynthesis in Candidatus Desulforudis audaxviator MP104C

Genome GCF_000018425.1 (Clostridia); 3 of 4 orthologous groups present.

- SerA, Phosphoglycerate dehydrogenase (COG0111; EC 1.1.1.95): DAUD_RS00060 (WP_012301175.1, 526 aa)
  (2R)-3-phosphoglycerate + NAD(+) = 3-phosphooxypyruvate + NADH + H(+)
- SerB, Phosphoserine phosphatase (COG0560; EC 3.1.3.3): DAUD_RS04150 (WP_012301926.1, 225 aa)
  (1) O-phospho-L-serine + H2O = L-serine + phosphate. (2) O-phospho-D-serine + H2O = D-serine + phosphate
- GlyA, Glycine/serine hydroxymethyltransferase (COG0112; EC 2.1.2.1): DAUD_RS10890 (WP_012303209.1, 415 aa)
  (6R)-5,10-methylene-5,6,7,8-tetrahydrofolate + glycine + H2O = (6S)-5,6,7,8-tetrahydrofolate + L-serine
Not found in this genome: SerC (COG1932)
